Pentose phosphate pathway in Corynebacterium vitaeruminis DSM 20294

Class: Carbohydrate degradation. Proteins placed by automatic annotation (unreviewed entries).

Sub-pathway: D-glyceraldehyde 3-phosphate and beta-D-fructose 6-phosphate from D-ribose 5-phosphate and D-xylulose 5-phosphate (non-oxidative stage)
Step 2 of 3: transaldolase (EC 2.2.1.2). Genes: tal (B843_07380, W5Y0W5)
  D-sedoheptulose 7-phosphate + D-glyceraldehyde 3-phosphate = D-erythrose 4-phosphate + beta-D-fructose 6-phosphate [RHEA:17053]

Sub-pathway: D-ribulose 5-phosphate from D-glucose 6-phosphate (oxidative stage)
Step 1 of 3: glucose-6-phosphate dehydrogenase (NADP(+)) (EC 1.1.1.49); glucose-6-phosphate dehydrogenase [NAD(P)(+)] (EC 1.1.1.363). Genes: zwf (B843_07385, W5Y0Z7)
  D-glucose 6-phosphate + NADP(+) = 6-phospho-D-glucono-1,5-lactone + NADPH + H(+) [RHEA:15841]
Step 2 of 3: 6-phosphogluconolactonase (EC 3.1.1.31). Genes: pgl (B843_07395, W5Y1S6)
  6-phospho-D-glucono-1,5-lactone + H2O = 6-phospho-D-gluconate + H(+) [RHEA:12556]
Step 3 of 3: phosphogluconate dehydrogenase (NADP(+)-dependent, decarboxylating) (EC 1.1.1.44). Genes: B843_06870 (W5Y1E2)
  6-phospho-D-gluconate + NADP(+) = D-ribulose 5-phosphate + CO2 + NADPH [RHEA:10116]
